Regulon: Tp3g01220 targets
Species: Thellungiella parvula
Database: PlantRegMap
Method: promoter scan with the factor's binding motif, no further support

Genes with the motif in their promoter (152):
Tp1g00050 Tp1g00060 Tp1g02760 Tp1g04700 Tp1g05590 Tp1g05760 Tp1g06520 Tp1g07540 Tp1g07860 Tp1g08690 Tp1g08700 Tp1g11790 Tp1g12620 Tp1g16500 Tp1g16510 Tp1g20340 Tp1g23120 Tp1g29410 Tp1g29810 Tp1g29820 Tp1g33180 Tp1g34450 Tp1g40600 Tp2g05520 Tp2g09620
Tp2g11130 Tp2g11560 Tp2g13500 Tp2g19900 Tp2g20570 Tp2g21200 Tp2g21970 Tp2g22110 Tp2g23750 Tp2g24030 Tp2g24040 Tp2g25870 Tp2g26710 Tp2g28130 Tp3g00040 Tp3g00050 Tp3g00080 Tp3g00240 Tp3g00930 Tp3g01450 Tp3g03280 Tp3g06310 Tp3g11200 Tp3g12360 Tp3g13800
Tp3g13860 Tp3g17510 Tp3g20900 Tp3g22040 Tp3g24230 Tp3g27100 Tp3g31090 Tp3g32240 Tp3g33680 Tp3g33690 Tp4g00670 Tp4g00930 Tp4g03910 Tp4g10330 Tp4g12620 Tp4g13680 Tp4g13690 Tp4g13710 Tp4g18960 Tp4g21870 Tp4g25250 Tp4g25670 Tp4g26150 Tp4g26540 Tp4g28610
Tp5g00900 Tp5g00950 Tp5g01600 Tp5g01610 Tp5g01630 Tp5g02060 Tp5g02070 Tp5g03020 Tp5g04620 Tp5g04740 Tp5g07740 Tp5g10960 Tp5g11590 Tp5g13540 Tp5g14670 Tp5g14680 Tp5g14740 Tp5g15050 Tp5g16230 Tp5g24190 Tp5g24950 Tp5g27250 Tp5g27260 Tp5g29830 Tp5g30760
Tp5g35820 Tp6g01470 Tp6g01680 Tp6g05790 Tp6g09560 Tp6g13300 Tp6g13310 Tp6g15000 Tp6g15400 Tp6g16340 Tp6g16720 Tp6g17690 Tp6g17700 Tp6g18100 Tp6g19850 Tp6g21630 Tp6g21790 Tp6g21800 Tp6g25220 Tp6g29510 Tp6g32580 Tp6g32710 Tp6g33300 Tp6g33980 Tp6g35000
Tp6g35310 Tp6g37310 Tp6g37320 Tp6g39350 Tp6g39790 Tp6g39940 Tp6g40110 Tp6g40120 Tp6g41240 Tp7g00190 Tp7g03160 Tp7g04200 Tp7g06090 Tp7g06270 Tp7g07370 Tp7g14360 Tp7g14780 Tp7g15810 Tp7g16390 Tp7g18580 Tp7g21030 Tp7g23600 Tp7g24630 Tp7g34360 Tp7g35750
Tp7g36650 Tp7g37120
